Organism: Cucumis sativus L.
Source: MapMan bin assignment (PLAZA 5.0)

Genes assigned to this bin (1):
- CsaV3_5G000570

MapMan bin: Cellular respiration > tricarboxylic acid cycle > succinate dehydrogenase complex > assembly > assembly factor (SDHAF4)
Identifier: 2.3.6.2.2
Parent bin: Cellular respiration > tricarboxylic acid cycle > succinate dehydrogenase complex > assembly
